Pathway: Acarbose and validamycin biosynthesis - Massilia violaceinigra
KEGG pathway mass00525
Organism: Massilia violaceinigra (Prokaryotes > Bacteria > Betaproteobacteria > Massilia)
The steps and any description are KEGG's general ones. This genome's genes are matched to them by orthology.
Class: Metabolism > Biosynthesis of other secondary metabolites

[Reactions]
- D-Glucose 1-phosphate => dTDP-glucose. dTTP + D-Glucose 1-phosphate <=> Diphosphate + dTDP-glucose (R02328, EC 2.7.7.24). Catalysed by glucose-1-phosphate thymidylyltransferase: rfbA (CR152_12585), rfbA (CR152_29460).
- dTDP-glucose => dTDP-4-oxo-6-deoxy-D-glucose. dTDP-glucose <=> dTDP-4-oxo-6-deoxy-D-glucose + H2O (R06513, EC 4.2.1.46). Catalysed by dTDP-glucose 4,6-dehydratase: rfbB (CR152_12580), rfbB (CR152_29455).

[Compounds on the reference map, across all species]
D-Glucose 1-phosphate; dTDP-glucose; dTDP-4-amino-4,6-dideoxy-D-glucose; Acarbose; dTDP-4-oxo-6-deoxy-D-glucose; Validamycin A; 2-epi-5-epi-Valiolone; 2-epi-5-epi-Valiolone 7-phosphate; 5-epi-Valiolone 7-phosphate; 5-epi-Valiolone; 2-Keto-5-epi-valiolone; Valienone; Valienone 7-phosphate; Salbostatin; Cetoniacytone A; Validoxylamine A; alpha-D-Sedoheptulopyranose 7-phosphate; Acarbose 7IV-phosphate; 5-epi-Valiolol 7-phosphate; 1-epi-Valienol 7-phosphate; 1,7-Diphospho-1-epi-valienol; NDP-1-epi-valienol 7-phosphate; dTDP-acarviose-7-phosphate; 1-epi-Valienol 1-phosphate; NDP-1-epi-valienol; Salbostatin 6'-phosphate; Validamine 7-phosphate; Validone 7-phosphate; Validoxylamine A 7'-phosphate; 2-Amino-5-epi-valiolone; 2-Aminovalienone; Cetoniacytone B; Validamycin B; Valienol 1-phosphate; GDP-valienol; Valienol 7-phosphate

[Related pathways]
- Pentose phosphate pathway; Amino sugar and nucleotide sugar metabolism
